Organism: Labilibaculum manganireducens. Proteins placed by automatic annotation (unreviewed entries).

Member: beta-ketoacyl-[acyl-carrier-protein] synthase III (EC 2.3.1.180). Genes: fabH (BZG01_20255, A0A2N3HS70)
  malonyl-[ACP] + acetyl-CoA + H(+) = 3-oxobutanoyl-[ACP] + CO2 + CoA [RHEA:12080]
Member: 3-oxoacyl-[acyl-carrier-protein] reductase (EC 1.1.1.100). Genes: BZG01_00935 (A0A2N3IGT6)
  a (3R)-hydroxyacyl-[ACP] + NADP(+) = a 3-oxoacyl-[ACP] + NADPH + H(+) [RHEA:17397]
Member: beta-ketoacyl-[acyl-carrier-protein] synthase I (EC 2.3.1.41); beta-ketoacyl-[acyl-carrier-protein] synthase II (EC 2.3.1.179). Genes: BZG01_08660 (A0A2N3IA41)
  a fatty acyl-[ACP] + malonyl-[ACP] + H(+) = a 3-oxoacyl-[ACP] + holo-[ACP] + CO2 [RHEA:22836]
  (9Z)-hexadecenoyl-[ACP] + malonyl-[ACP] + H(+) = 3-oxo-(11Z)-octadecenoyl-[ACP] + holo-[ACP] + CO2 [RHEA:55040]
Other members. Genes: acpP (BZG01_08665, A0A2N3IA12)

Pathway: fatty acid biosynthesis (lipid metabolism) in Labilibaculum manganireducens.
